Organism: Rhodococcus koreensis. Proteins placed by automatic annotation (unreviewed entries).

Other members. Genes: SAMN04490239_8419 (A0A1H5AY56)

Pathway: trehalose biosynthesis (glycan biosynthesis) in Rhodococcus koreensis.
